CTP biosynthesis via salvage pathway in Flavobacterium psychrotolerans

Class: Pyrimidine metabolism. Proteins placed by automatic annotation (unreviewed entries).

Sub-pathway: CTP from cytidine
Step 1 of 3: uridine/cytidine kinase (EC 2.7.1.48). Genes: DB895_00305 (A0A2U1JPZ1)
  uridine + ATP = UMP + ADP + H(+) [RHEA:16825]
  cytidine + ATP = CMP + ADP + H(+) [RHEA:24674]
